Organism: Methylobacterium gnaphalii. Proteins placed by automatic annotation (unreviewed entries).

Member: 4-hydroxybenzoate polyprenyltransferase (EC 2.5.1.39). Genes: ubiA (MGN01_08410, A0A512JGE3)
  all-trans-octaprenyl diphosphate + 4-hydroxybenzoate = 4-hydroxy-3-(all-trans-octaprenyl)benzoate + diphosphate [RHEA:27782]
Member: 2-methoxy-6-polyprenyl-1,4-benzoquinol methylase (EC 2.1.1.201); demethylmenaquinone methyltransferase (EC 2.1.1.163). Genes: ubiE_1 (MGN01_31400, A0A512JMU5)
  a 2-methoxy-6-(all-trans-polyprenyl)benzene-1,4-diol + S-adenosyl-L-methionine = a 5-methoxy-2-methyl-3-(all-trans-polyprenyl)benzene-1,4-diol + S-adenosyl-L-homocysteine + H(+) [RHEA:28286]
  a 2-demethylmenaquinol + S-adenosyl-L-methionine = a menaquinol + S-adenosyl-L-homocysteine + H(+) [RHEA:42640]
Member: 3-demethylubiquinol 3-O-methyltransferase (EC 2.1.1.64); 2-polyprenyl-6-hydroxyphenol methylase (EC 2.1.1.222). Genes: ubiG (MGN01_28920, A0A512JM57)
  a 3-demethylubiquinol + S-adenosyl-L-methionine = a ubiquinol + S-adenosyl-L-homocysteine + H(+) [RHEA:44380]
  a 3-(all-trans-polyprenyl)benzene-1,2-diol + S-adenosyl-L-methionine = a 2-methoxy-6-(all-trans-polyprenyl)phenol + S-adenosyl-L-homocysteine + H(+) [RHEA:31411]
Other members. Genes: aarF_2 (MGN01_31410, A0A512JMV5), MGN01_33100 (A0A512JNC6), MGN01_37720 (A0A512JPQ8)

Pathway: ubiquinone biosynthesis (cofactor biosynthesis) in Methylobacterium gnaphalii.
